Target: LIAT1
Organism: Homo sapiens
Evidence: text mining, prediction, high-throughput screens or automatic expansion of pathway diagrams; not curated as such by hand
Identifier: Q6ZQX7
Protein name: Protein LIAT1

Text-mined or predicted regulation:
E2F4 (Transcription factor E2F4) regulates transcription of LIAT1 [HTRIdb, PAZAR, DoRothEA confidence D; PMID 17531812]
Transcription factors without a cited paper, each regulates transcription of LIAT1: CEBPA, CTCF, ESR1, ETS1, HNF4A, TFAP2C [PAZAR, DoRothEA confidence D]; NRF1 [ENCODE-proximal]